C5-Branched dibasic acid metabolism - Bythopirellula goksoeyrii
KEGG pathway bgok00660
Organism: Bythopirellula goksoeyrii (Prokaryotes > Bacteria > Planctomycetota > Bythopirellula)
The steps and any description are KEGG's general ones. This genome's genes are matched to them by orthology.
Class: Metabolism > Carbohydrate metabolism

[Isoleucine biosynthesis, pyruvate => 2-oxobutanoate (module M00535, partly present)]
1. Pyruvate => (R)-2-Methylmalate. Reaction R07399. No gene is listed for this step.
2. (R)-2-Methylmalate <=> 2-Methylmaleate. (R)-2-Methylmalate <=> 2-Methylmaleate + H2O (R03896, EC 4.2.1.35). Catalysed by 3-isopropylmalate/(R)-2-methylmalate dehydratase large subunit: leuC (Pr1d_39710); 3-isopropylmalate/(R)-2-methylmalate dehydratase small subunit: leuD1 (Pr1d_39730).
3. 2-Methylmaleate <=> D-erythro-3-Methylmalate. 2-Methylmaleate + H2O <=> D-erythro-3-Methylmalate (R03898, EC 4.2.1.35). Catalysed by 3-isopropylmalate/(R)-2-methylmalate dehydratase large subunit: leuC; 3-isopropylmalate/(R)-2-methylmalate dehydratase small subunit: leuD1.
4. D-erythro-3-Methylmalate <=> 2-Oxobutanoate. 2-Oxobutanoate + CO2 + NADH + H+ <=> D-erythro-3-Methylmalate + NAD+ (R00994, EC 1.1.1.85). Catalysed by 3-isopropylmalate dehydrogenase: ttuC' (Pr1d_26280).

[Further reactions]
* Pyruvate => (S)-2-Acetolactate. (S)-2-Acetolactate + CO2 <=> 2 Pyruvate (R00226, EC 2.2.1.6). Catalysed by acetolactate synthase I/II/III large subunit: ilvB1 (Pr1d_52270), alsS (Pr1d_16240); acetolactate synthase I/III small subunit: ilvH (Pr1d_52380).
* Itaconate <=> Itaconyl-CoA. ATP + Itaconate + CoA <=> ADP + Orthophosphate + Itaconyl-CoA (R02404, EC 6.2.1.5). Catalysed by succinyl-CoA synthetase alpha subunit: sucD (Pr1d_27760); succinyl-CoA synthetase beta subunit: sucC (Pr1d_27750).
